One subsystem of EMBL GEMs Paenibacillus beijingensis DSM 24997, a genome-scale metabolic model of Paenibacillus beijingensis DSM 24997: 19 reactions and 19 genes.
The model file names no subsystems; reactions are grouped by the subsystem or pathway that their identifiers have in BiGG, VMH, KEGG or MetaCyc, so a group may be only a fragment of its pathway.

1. 3-hydroxyisobutyryl-CoA hydrolase, EC 3.1.2.4
   H2O + (S)-3-Hydroxyisobutyryl-CoA -> Coenzyme A + H+ + 3-Hydroxy-2-methylpropanoate  (cytosol)
   Genes: WP_045671399.1

2. Acetolactate synthase, EC 2.2.1.6
   H+ + 2 Pyruvate -> (S)-2-Acetolactate + CO2  (cytosol)
   Genes: (WP_045669127.1 and WP_045669128.1) or (WP_045669127.1 and WP_045672183.1)

3. Ketol-acid reductoisomerase (2,3-dihydroxy-3-methylbutanoate), EC 1.1.1.86
   (R)-2,3-Dihydroxy-3-methylbutanoate + Nicotinamide adenine dinucleotide phosphate <-> (S)-2-Acetolactate + H+ + Nicotinamide adenine dinucleotide phosphate - reduced  (cytosol)
   Genes: WP_045669126.1

4. Acyl CoA dehydrogenase  isobutyryl CoA, EC 1.3.99.2
   O2 + 2 Isobutyryl-CoA -> 2 H2O + 2 2-Methylprop-2-enoyl-CoA  (cytosol)
   Genes: WP_045669581.1 or WP_045672367.1

5. Dihydroxy-acid dehydratase (2,3-dihydroxy-3-methylbutanoate), EC 4.2.1.9
   (R)-2,3-Dihydroxy-3-methylbutanoate -> 3-Methyl-2-oxobutanoate + H2O  (cytosol)
   Genes: WP_045670609.1 or WP_045671333.1 or WP_045673440.1

6. 2-isopropylmalate synthase, EC 2.3.3.13
   3-Methyl-2-oxobutanoate + Acetyl-CoA + H2O -> 3-Carboxy-3-hydroxy-4-methylpentanoate + Coenzyme A + H+  (cytosol)
   Genes: WP_045668799.1 or WP_045669125.1 or WP_052702771.1

7. 2-isopropylmalate hydratase, EC 4.2.1.33
   2-Isopropylmaleate + H2O <-> 3-Carboxy-3-hydroxy-4-methylpentanoate  (cytosol)
   Genes: WP_045672542.1 and WP_045672543.1

8. Valine dehydrogenase, EC 1.4.1.23, 1.4.1.9
   H2O + Nicotinamide adenine dinucleotide + L-Valine <-> 3-Methyl-2-oxobutanoate + H+ + Nicotinamide adenine dinucleotide - reduced + Ammonium  (cytosol)
   Genes: WP_045671451.1

9. Valine transaminase, EC 2.6.1.6
   2-Oxoglutarate + L-Valine <-> 3-Methyl-2-oxobutanoate + L-Glutamate  (cytosol)
   Genes: WP_045670894.1

10. Isoleucine transaminase, EC 2.6.1.42
   2-Oxoglutarate + L-Isoleucine <-> (S)-3-Methyl-2-oxopentanoate + L-Glutamate  (cytosol)
   Genes: WP_045670894.1

11. Leucine transaminase, EC 2.6.1.67
   2-Oxoglutarate + L-Leucine <-> 4-Methyl-2-oxopentanoate + L-Glutamate  (cytosol)
   Genes: WP_045670894.1

12. L leucine dehydrogenase, EC 1.4.1.9
   H2O + L-Leucine + Nicotinamide adenine dinucleotide <-> 4-Methyl-2-oxopentanoate + H+ + Nicotinamide adenine dinucleotide - reduced + Ammonium  (cytosol)
   Genes: WP_045671451.1

13. 3-isopropylmalate dehydrogenase, EC 1.1.1.85
   3-Carboxy-2-hydroxy-4-methylpentanoate + Nicotinamide adenine dinucleotide -> 3-Carboxy-4-methyl-2-oxopentanoate + H+ + Nicotinamide adenine dinucleotide - reduced  (cytosol)
   Genes: WP_045669124.1

14. 2-Oxo-4-methyl-3-carboxypentanoate decarboxylation, EC 1.1.1.85
   3-Carboxy-4-methyl-2-oxopentanoate + H+ -> 4-Methyl-2-oxopentanoate + CO2  (cytosol)
   Genes: none (spontaneous)

15. 3-isopropylmalate dehydratase, EC 4.2.1.33
   3-Carboxy-2-hydroxy-4-methylpentanoate <-> 2-Isopropylmaleate + H2O  (cytosol)
   Genes: WP_045672542.1 and WP_045672543.1

16. L-threonine deaminase, EC 4.3.1.19
   L-Threonine -> 2-Oxobutanoate + Ammonium  (cytosol)
   Genes: WP_045673088.1

17. 2-aceto-2-hydroxybutanoate synthase, EC 2.2.1.6
   2-Oxobutanoate + H+ + Pyruvate -> (S)-2-Aceto-2-hydroxybutanoate + CO2  (cytosol)
   Genes: (WP_045669127.1 and WP_045669128.1) or (WP_045669127.1 and WP_045672183.1)

18. Ketol-acid reductoisomerase (2-Acetolactate), EC 1.1.1.86
   (S)-2-Aceto-2-hydroxybutanoate + H+ + Nicotinamide adenine dinucleotide phosphate - reduced <-> (R)-2,3-Dihydroxy-3-methylpentanoate + Nicotinamide adenine dinucleotide phosphate  (cytosol)
   Genes: WP_045669126.1

19. Dihydroxy-acid dehydratase (2,3-dihydroxy-3-methylpentanoate), EC 4.2.1.9
   (R)-2,3-Dihydroxy-3-methylpentanoate -> (S)-3-Methyl-2-oxopentanoate + H2O  (cytosol)
   Genes: WP_045670609.1 or WP_045671333.1 or WP_045673440.1

Subsystem: Valine, leucine, and isoleucine metabolism